UMP biosynthesis via salvage pathway in Acanthosepion pharaonis

Class: Pyrimidine metabolism. Proteins placed by automatic annotation (unreviewed entries).

Sub-pathway: UMP from uridine
Step 1 of 1: uridine/cytidine kinase (EC 2.7.1.48). Genes: SPHA_67574 (A0A812E4D1), SPHA_81145 (A0A812EWK0)
  cytidine + ATP = CMP + ADP + H(+) [RHEA:24674]
  uridine + ATP = UMP + ADP + H(+) [RHEA:16825]
